Lelliottia_amnigena_S10_bc10_testmultiplegenomes (TheMEMOLab/SalmonMicrobialGenomeAtlas_SMGA): Thiamine metabolism
Organism: Lelliottia amnigena
9 reactions and 9 genes.
The model file names no subsystems; reactions are grouped by the subsystem or pathway that their identifiers have in BiGG, VMH, KEGG or MetaCyc, so a group may be only a fragment of its pathway.

1. ATP thiamine phosphotransferase, EC 2.7.1.89
   ATP + Thiamin => H+ + ADP + Thiamin monophosphate  (cytosol)
   Genes: Lelliottia_amnigena_S10_bc10__testmultiplegenomes.RAST.CDS.4734 or Lelliottia_amnigena_S10_bc10__testmultiplegenomes.RAST.CDS.4733

2. ATP thiamin phosphate phosphotransferase, EC 2.7.4.16
   ATP + H+ + Thiamin monophosphate => ADP + Thiamine diphosphate  (cytosol)
   Genes: Lelliottia_amnigena_S10_bc10__testmultiplegenomes.RAST.CDS.3855

3. ATP 4 amino 5 hydroxymethyl 2 methylpyrimidine 5 phosphotransferase, EC 2.7.1.49
   ATP + 4-Amino-5-hydroxymethyl-2-methylpyrimidine => H+ + ADP + 4-Amino-2-methyl-5-phosphomethylpyrimidine  (cytosol)
   Genes: Lelliottia_amnigena_S10_bc10__testmultiplegenomes.RAST.CDS.991

4. ATP 4 amino 2 methyl 5 phosphomethylpyrimidine phosphotransferase, EC 2.7.4.7
   ATP + H+ + 4-Amino-2-methyl-5-phosphomethylpyrimidine => ADP + 2-Methyl-4-amino-5-hydroxymethylpyrimidine diphosphate  (cytosol)
   Genes: Lelliottia_amnigena_S10_bc10__testmultiplegenomes.RAST.CDS.991

5. 2 methyl 4 amino 5 hydroxymethylpyrimidine diphosphate 4 methyl 5 2 phosphoethyl thiazole 2 methyl 4 aminopyridine 5 methenyltransferase, EC 2.5.1.3
   4-Methyl-5-(2-phosphoethyl)-thiazole + 2-Methyl-4-amino-5-hydroxymethylpyrimidine diphosphate => Diphosphate + Thiamin monophosphate  (cytosol)
   Genes: Lelliottia_amnigena_S10_bc10__testmultiplegenomes.RAST.CDS.3108

6. thiamine phosphate diphosphorylase, EC 2.5.1.3
   2 H+ + 2-Methyl-4-amino-5-hydroxymethylpyrimidine diphosphate + 2-(2-Carboxy-4-methylthiazol-5-yl)ethyl phosphate => Diphosphate + CO2 + Thiamin monophosphate  (cytosol)
   Genes: Lelliottia_amnigena_S10_bc10__testmultiplegenomes.RAST.CDS.3108

7. thiC gene name, EC 4.1.99.17
   S-Adenosyl-L-methionine + 5-amino-1-(5-phospho-D-ribosyl)imidazole <=> H+ + L-Methionine + Formate + 4-Amino-2-methyl-5-phosphomethylpyrimidine + 5'-Deoxyadenosine + Carbon monoxide  (cytosol)
   Genes: Lelliottia_amnigena_S10_bc10__testmultiplegenomes.RAST.CDS.3109

8. ATP 4 methyl 5 2 hydroxyethyl thiazole 2 phosphotransferase, EC 2.7.1.50
   ATP + 4-Methyl-5-(2-hydroxyethyl)-thiazole => H+ + ADP + 4-Methyl-5-(2-phosphoethyl)-thiazole  (cytosol)
   Genes: Lelliottia_amnigena_S10_bc10__testmultiplegenomes.RAST.CDS.992

9. 1 Deoxy D xylulose 5 phosphate pyruvate lyase carboxylating, EC 2.2.1.7
   H+ + Pyruvate + Glyceraldehyde 3-phosphate => CO2 + 1-deoxy-D-xylulose 5-phosphate  (cytosol)
   Genes: Lelliottia_amnigena_S10_bc10__testmultiplegenomes.RAST.CDS.3857 or Lelliottia_amnigena_S10_bc10__testmultiplegenomes.RAST.CDS.3858